Organism: Cobetia crustatorum. Proteins placed by automatic annotation (unreviewed entries).

Sub-pathway: D-ribose 5-phosphate from beta-D-ribopyranose
Step 1 of 2: D-ribose pyranase (EC 5.4.99.62). Genes: rbsD (FQP86_10985, A0A558HKG1)
  beta-D-ribopyranose = beta-D-ribofuranose [RHEA:25432]

Pathway: D-ribose degradation (carbohydrate metabolism) in Cobetia crustatorum.
